Guanine degradation in Gordonia mangrovi

Class: Purine metabolism. Proteins placed by automatic annotation (unreviewed entries).

Other members. Genes: GIY30_20160 (A0A6L7GW08)
